Fatty Acid Metabolism in Persephonella marina EX H1
Subsystem of EMBL GEMs Persephonella marina EX H1, a genome-scale metabolic model of Persephonella marina EX H1. It holds 3 reactions.
The model file names no subsystems; reactions are grouped by the subsystem or pathway that their identifiers have in BiGG, VMH, KEGG or MetaCyc, so a group may be only a fragment of its pathway.

1. FAO10
   ATP + 9 CoA + 7 FAD + 8 H2O + 8 NAD+ + Octadecenoate (n-C18:1) → 9 Acetyl-CoA + AMP + 7 FADH2 + 8 H+ + 8 NADH + Diphosphate  (cytosol)

2. FAO11
   ATP + 8 CoA + 6 FAD + 7 H2O + Hexadecenoate (n-C16:1) + 7 NAD+ → 8 Acetyl-CoA + AMP + 6 FADH2 + 7 H+ + 7 NADH + Diphosphate  (cytosol)

3. Fatty acid oxidation (octadecanoate) (FAO3)
   ATP + 9 CoA + 8 FAD + 8 H2O + 8 NAD+ + Octadecanoate (n-C18:0) → 9 Acetyl-CoA + AMP + 8 FADH2 + 8 H+ + 8 NADH + Diphosphate  (cytosol)